One subsystem of Frankia sp. Ccl3 (ModelSEED/ProjectNotebooks), a genome-scale metabolic model of Frankia sp.: 12 reactions and 10 genes.
The model file names no subsystems; reactions are grouped by the subsystem or pathway that their identifiers have in BiGG, VMH, KEGG or MetaCyc, so a group may be only a fragment of its pathway.

reaction | equation | compartment | EC | gene rule | PMID
ATP:pantothenate 4'-phosphotransferase | PAN + ATP <-> ADP + 4-phosphopantothenate | cytosol | 2.7.1.33 | peg_4330 | -
(R)-4'-Phosphopantothenate:L-cysteine ligase | L-Cysteine + 4-phosphopantothenate + ATP -> (R)-4'-Phosphopantothenoyl-L-cysteine + PPi + AMP | cytosol | 6.3.2.5, 6.3.2.51 | peg_3155 | -
N-[(R)-4'-Phosphopantothenoyl]-L-cysteine carboxy-lyase | (R)-4'-Phosphopantothenoyl-L-cysteine + H+ -> CO2 + Phosphopantetheine | cytosol | 4.1.1.36 | peg_3155 | -
[Acyl-carrier-protein] 4'-pantetheine-phosphohydrolase | H2O + ACP <-> apo-ACP + Phosphopantetheine | cytosol | 3.1.4.14 | GAP | -
ATP:pantetheine-4'-phosphate adenylyltransferase | Phosphopantetheine + ATP <-> Dephospho-CoA + PPi | cytosol | 2.7.7.3 | peg_3562 | -
ATP:dephospho-CoA 3'-phosphotransferase | Dephospho-CoA + ATP -> ADP + CoA | cytosol | 2.7.1.24 | peg_1606 | -
CoA:apo-[acyl-carrier-protein] pantetheinephosphotransferase | apo-ACP + CoA <-> ACP + Adenosine 3-5-bisphosphate | cytosol | 2.7.8.-, 2.7.8.7 | peg_609 | -
phosphopantothenate-cysteine ligase | L-Cysteine + CTP + 4-phosphopantothenate -> (R)-4'-Phosphopantothenoyl-L-cysteine + CMP + PPi | cytosol | 6.3.2.5 | peg_3155 | -
2,3-Dihydroxy-3-methylbutanoate:NADP+ oxidoreductase (isomerizing) | NADPH + ALCTT + H+ <-> NADP + 2,3-Dihydroxy-isovalerate | cytosol | 1.1.1.86 | peg_3595 | -
2,3-Dihydroxy-3-methylbutanoate hydro-lyase | 2,3-Dihydroxy-isovalerate -> H2O + 3-Methyl-2-oxobutanoate | cytosol | 4.2.1.9 | peg_4466 | -
5,10-Methylenetetrahydrofolate:3-methyl-2-oxobutanoate | 5-10-Methylenetetrahydrofolate + H2O + 3-Methyl-2-oxobutanoate <-> Tetrahydrofolate + 2-Dehydropantoate | cytosol | 2.1.2.11 | peg_3111 | -
(R)-Pantoate:NADP+ 2-oxidoreductase | NADP + Pantoate <-> NADPH + 2-Dehydropantoate + H+ | cytosol | 1.1.1.169 | peg_3595 or peg_1842 | -

Subsystem: Pantothenate and CoA biosynthesis